Organism: Ottowia oryzae. Proteins placed by automatic annotation (unreviewed entries).

Other members. Genes: uraD (C6570_12895, A0A2S0MKB8)

Pathway: urate degradation (purine metabolism) in Ottowia oryzae.
